Organism: Cardamine hirsuta
Source: MapMan bin assignment (PLAZA 5.0)

Qa-type SNARE components (21):
CARHR008460, CARHR011480, CARHR031650, CARHR041910, CARHR051320, CARHR056200, CARHR077870, CARHR080160, CARHR086370, CARHR100450, CARHR108860, CARHR162170, CARHR174590, CARHR186560, CARHR196330, CARHR205100, CARHR207510, CARHR224450, CARHR248830, CARHR250410, CARHR251760

Qb-type SNARE components (11):
CARHR131380, CARHR140420, CARHR037870, CARHR100410, CARHR152300, CARHR262820, CARHR016400, CARHR129350, CARHR257860, CARHR092760, CARHR025290

Qbc-type SNARE components (3):
CARHR014260 CARHR205320 CARHR274960

Qc-type SNARE components (10):
CARHR016700, CARHR016710, CARHR027980, CARHR028280, CARHR073320, CARHR084170, CARHR150610, CARHR168540, CARHR171790, CARHR220670

R-type SNARE longin components (14):
CARHR116180 CARHR202150 CARHR240080 CARHR127110 CARHR290270 CARHR265240 CARHR260340 CARHR191170 CARHR004130 CARHR012210 CARHR126540 CARHR271870 CARHR164230 CARHR004140

Non-SNARE-type phytolongin (3):
CARHR032910, CARHR256650, CARHR265980

MapMan bin: Vesicle trafficking > post-Golgi trafficking > target membrane fusion > membrane fusion complexes
Identifier: 22.3.5.1
Parent bin: Vesicle trafficking > post-Golgi trafficking > target membrane fusion
Child terms with annotated genes: Vesicle trafficking > post-Golgi trafficking > target membrane fusion > membrane fusion complexes > Qa-type SNARE components (21); Vesicle trafficking > post-Golgi trafficking > target membrane fusion > membrane fusion complexes > Qb-type SNARE components (11); Vesicle trafficking > post-Golgi trafficking > target membrane fusion > membrane fusion complexes > Qbc-type SNARE components (3); Vesicle trafficking > post-Golgi trafficking > target membrane fusion > membrane fusion complexes > Qc-type SNARE components (10); Vesicle trafficking > post-Golgi trafficking > target membrane fusion > membrane fusion complexes > R-type SNARE longin components (14); Vesicle trafficking > post-Golgi trafficking > target membrane fusion > membrane fusion complexes > non-SNARE-type phytolongin (3)
